Organism: Rattus norvegicus

Inferred computationally, by protein orthology, from the curated human pathway; names of forms and residue numbers follow that pathway's proteins.

Steps:

Reaction 1: APEH hydrolyses NAc-Ser-protein
NAc-Ser:protein + H2O → protein + NAc-Ser residue
Takes place in: cytosol
Catalysed by: APEH, serine-type endopeptidase activity (EC 3.4.21.-)
Where:
  NAc-Ser:protein = complex of protein, NAc-Ser residue
  NAc-Ser residue = N-terminal N-acetyl-L-serine residue
References, PMID: 2006156, 1861871

Genes (1): Apeh

Name of the pathway: Eukaryotic Translation Termination
Reactome R-RNO-72764; GO: translational termination (GO:0006415)

Parent pathway: Translation

References, PMID: 2684966, 15314182